Organism: Poseidonibacter parvus. Proteins placed by automatic annotation (unreviewed entries).

Sub-pathway: phenylpyruvate from prephenate
Step 1 of 1: prephenate dehydratase (EC 4.2.1.51); chorismate mutase (EC 5.4.99.5). Genes: LPB137_01650 (A0A1P8KJD0)
  prephenate + H(+) = 3-phenylpyruvate + CO2 + H2O [RHEA:21648]
  chorismate = prephenate [RHEA:13897]

Pathway: L-phenylalanine biosynthesis (amino-acid biosynthesis) in Poseidonibacter parvus.
